A KEGG organism pathway
Organism: Myxococcus landrumensis (Prokaryotes > Bacteria > Myxococcota > Myxococcus)
Genes are placed on KEGG's reference pathway by orthology. The organism may not use every step.
Only part of this genome's gene assignments is listed here.

## Reactions
cis-4-Hydroxy-D-proline => 1-Pyrroline-4-hydroxy-2-carboxylate. cis-4-Hydroxy-D-proline + Acceptor <=> 1-Pyrroline-4-hydroxy-2-carboxylate + Reduced acceptor (R11428, EC 1.5.99.-). Catalysed by D-hydroxyproline dehydrogenase subunit alpha: JY572_22560.
L-Alanine <=> D-Alanine (R00401, EC 5.1.1.1). Catalysed by alanine racemase: alr (JY572_28585).
D-Glutamine => D-Glutamate. D-Glutamine + H2O <=> D-Glutamate + Ammonia (R01579, EC 3.5.1.2). Catalysed by glutaminase: glsA (JY572_08845).
D-Glutamate => UDP-N-acetylmuramoyl-L-alanyl-D-glutamate. ATP + UDP-N-acetylmuramoyl-L-alanine + D-Glutamate <=> ADP + Orthophosphate + UDP-N-acetylmuramoyl-L-alanyl-D-glutamate (R02783, EC 6.3.2.9). Catalysed by UDP-N-acetylmuramoylalanine--D-glutamate ligase: murD (JY572_36030).
meso-2,6-Diaminoheptanedioate => L-Lysine. meso-2,6-Diaminoheptanedioate <=> L-Lysine + CO2 (R00451, EC 4.1.1.20). Catalysed by diaminopimelate decarboxylase: JY572_00255, lysA (JY572_34255).

This pathway is D-Amino acid metabolism - Myxococcus landrumensis.
KEGG pathway mlan00470
Class: Metabolism > Metabolism of other amino acids
